Organism: Kroppenstedtia eburnea. Proteins placed by automatic annotation (unreviewed entries).

Sub-pathway: alpha-ribazole from 5,6-dimethylbenzimidazole
Step 1 of 2: nicotinate-nucleotide--dimethylbenzimidazole phosphoribosyltransferase (EC 2.4.2.21). Genes: cobT (SAMN05421790_11073, A0A1N7NVP9)
  5,6-dimethylbenzimidazole + nicotinate beta-D-ribonucleotide = alpha-ribazole 5'-phosphate + nicotinate + H(+) [RHEA:11196]

Pathway: alpha-ribazole biosynthesis (nucleoside biosynthesis) in Kroppenstedtia eburnea.
